# Amino acid metabolism > degradation > cysteine

Organism: Panicum hallii
Source: MapMan bin assignment (PLAZA 5.0)

Amino acid metabolism > degradation > cysteine > mercaptopyruvate sulfurtransferase (2):
Pahal.1G048300, Pahal.3G492100

Amino acid metabolism > degradation > cysteine > sulfur dioxygenase (1):
Pahal.5G214500

Amino acid metabolism > degradation > cysteine > cysteine desulfhydrase (2):
Pahal.5G403101 Pahal.5G403200

Identifier: 4.2.6
Parent bin: Amino acid metabolism > degradation
Child terms with annotated genes: Amino acid metabolism > degradation > cysteine > mercaptopyruvate sulfurtransferase (2); Amino acid metabolism > degradation > cysteine > sulfur dioxygenase (1); Amino acid metabolism > degradation > cysteine > cysteine desulfhydrase (2)
